Thyroid hormone biosynthesis in Lepisosteus oculatus

Class: Hormone biosynthesis. Proteins placed by automatic annotation (unreviewed entries).

Member: NAD(P)H oxidase (H2O2-forming) (EC 1.6.3.1). Genes: ENSLOCG00000013727.1 (W5N8I5)
  NADPH + O2 + H(+) = H2O2 + NADP(+) [RHEA:11260]
  NADH + O2 + H(+) = H2O2 + NAD(+) [RHEA:11264]
Member: NAD(P)H oxidase (H2O2-forming) (EC 1.6.3.1). Genes: ENSLOCG00000013727.1 (W5N8I8)
  NADH + O2 + H(+) = H2O2 + NAD(+) [RHEA:11264]
  NADPH + O2 + H(+) = H2O2 + NADP(+) [RHEA:11260]
